Trehalose biosynthesis in Pseudomonas abietaniphila

Class: Glycan biosynthesis. Proteins placed by automatic annotation (unreviewed entries).

Other members. Genes: SAMN05216605_1027 (A0A1G7U0D5)
